Chorismate biosynthesis in Serinibacter arcticus

Class: Metabolic intermediate biosynthesis. Proteins placed by automatic annotation (unreviewed entries).

Sub-pathway: chorismate from D-erythrose 4-phosphate and phosphoenolpyruvate
Step 1 of 7: 3-deoxy-7-phosphoheptulonate synthase (EC 2.5.1.54). Genes: C8046_03225 (A0A2U1ZS80), SERN_2426 (A0A4Z1E314)
  D-erythrose 4-phosphate + phosphoenolpyruvate + H2O = 7-phospho-2-dehydro-3-deoxy-D-arabino-heptonate + phosphate [RHEA:14717]
Step 2 of 7: 3-dehydroquinate synthase (EC 4.2.3.4). Genes: aroB (C8046_02575, A0A2U1ZS21), aroB (SERN_2322, A0A4Z1E0G9)
  7-phospho-2-dehydro-3-deoxy-D-arabino-heptonate = 3-dehydroquinate + phosphate [RHEA:21968]
Step 3 of 7: 3-dehydroquinate dehydratase (EC 4.2.1.10). Genes: aroD (C8046_02300, A0A2U1ZRU9), aroD (SERN_2265, A0A4Z1E1X2)
  3-dehydroquinate = 3-dehydroshikimate + H2O [RHEA:21096]
Step 4 of 7: shikimate dehydrogenase (NADP(+)) (EC 1.1.1.25). Genes: C8046_02595 (A0A2U1ZZ92)
  shikimate + NADP(+) = 3-dehydroshikimate + NADPH + H(+) [RHEA:17737]
Step 5 of 7: shikimate kinase (EC 2.7.1.71). Genes: aroK (C8046_02295, A0A2U1ZZ81), aroK (SERN_2264, A0A4Z1E4W0)
  shikimate + ATP = 3-phosphoshikimate + ADP + H(+) [RHEA:13121]
Step 6 of 7: 3-phosphoshikimate 1-carboxyvinyltransferase (EC 2.5.1.19). Genes: aroA (C8046_17380, A0A2U2A086), aroA (SERN_2634, A0A4Z1E0N9)
  3-phosphoshikimate + phosphoenolpyruvate = 5-O-(1-carboxyvinyl)-3-phosphoshikimate + phosphate [RHEA:21256]
Step 7 of 7: chorismate synthase (EC 4.2.3.5). Genes: aroC (C8046_02585, A0A2U1ZZB1), aroC (SERN_2324, A0A4Z1E523)
  5-O-(1-carboxyvinyl)-3-phosphoshikimate = chorismate + phosphate [RHEA:21020]
